# Carbohydrate metabolism > nucleotide sugar biosynthesis > UDP-D-glucuronic acid biosynthesis > myo-inositol oxidation pathway (MIOP) > myo-inositol oxygenase

Organism: Acer truncatum
Source: MapMan bin assignment (PLAZA 5.0)

Genes assigned to this bin (2):
- Atru.chr1.3569
- Atru.chr7.1511

Identifier: 3.13.3.2.1
Parent bin: Carbohydrate metabolism > nucleotide sugar biosynthesis > UDP-D-glucuronic acid biosynthesis > myo-inositol oxidation pathway (MIOP)
